Type IV secretion system in Bordetella petrii DSM 12804

Genome GCF_000067205.1 (Betaproteobacteria); 15 of 18 orthologous groups present.

- VirB1, Type IV secretion system lytic transglycosylase VirB1 (COG6031): BPET_RS18790 (WP_012250601.1, 221 aa), BPET_RS21340 (WP_012251092.1, 181 aa)
- VirB2, Type IV secretion/DNA transfer system pilin VirB2/TrbC (COG3838): BPET_RS11185 (WP_012249118.1, 130 aa), BPET_RS23390 (WP_012251443.1, 117 aa)
- VirB3, Type IV secretion system core protein VirB3 (COG3702): BPET_RS18800 (WP_012250603.1, 106 aa)
- VirB4, Type IV secretion system ATPase VirB4 (COG3451): BPET_RS05490 (WP_012248086.1, 962 aa), BPET_RS06890 (WP_012248346.1, 959 aa), BPET_RS11195 (WP_012249120.1, 821 aa), BPET_RS18805 (WP_012250604.1, 814 aa), BPET_RS21650 (WP_012205988.1, 969 aa), BPET_RS23400 (WP_012251445.1, 820 aa)
- VirB6, Type IV secretion/DNA transfer system core protein VirB6, VirB6//TrbL family (COG3704): BPET_RS18820 (WP_231852613.1, 295 aa)
- VirB8, Type IV secretion/DNA transfer system core protein VirB8 (COG3736): BPET_RS18830 (WP_012250610.1, 228 aa)
- VirB9, Type IV secretion/DNA transfer system protein VirB9/TraO/TrbG/CagX (COG3504): BPET_RS10120 (WP_012248912.1, 266 aa), BPET_RS11220 (WP_012249125.1, 330 aa), BPET_RS18835 (WP_012250611.1, 295 aa), BPET_RS23425 (WP_050978289.1, 344 aa)
- VirB10, Type IV secretion/DNA transfer system protein VirB10/TraF (COG2948): BPET_RS11225 (WP_012249126.1, 426 aa), BPET_RS18840 (WP_012250612.1, 377 aa), BPET_RS23430 (WP_012251451.1, 417 aa)
- VirB11, Type IV secretion system ATPase VirB11/Archaellum biosynthesis ATPase ArlI/FlaI (COG0630): BPET_RS18845 (WP_012250613.1, 339 aa)
- VirD2, Type IV secretion/DNA transfer system DNA endonuclease (relaxase) VirD2 (COG3843): BPET_RS11100 (WP_012249099.1, 664 aa), BPET_RS23165 (WP_012251397.1, 653 aa)
- VirD4, Type IV secretion/DNA transfer system ATPase VirD4/TraG/TraD (COG3505): BPET_RS05440 (WP_012248076.1, 729 aa), BPET_RS06825 (WP_012248333.1, 722 aa), BPET_RS07505 (WP_003290220.1, 728 aa), BPET_RS11170 (WP_012249115.1, 667 aa), BPET_RS18870 (WP_012250618.1, 548 aa), BPET_RS23375 (WP_012251440.1, 669 aa)
- TraF, Type IV secretion/DNA transfer system protease TraF (COG4959): BPET_RS11095 (WP_012249098.1, 199 aa), BPET_RS23160 (WP_041864394.1, 178 aa)
- TrbD, Type IV secretion/DNA transfer system protein TrbD, VirB3/TrbD family (COG5268): BPET_RS11190 (WP_012249119.1, 90 aa), BPET_RS23395 (WP_012251444.1, 90 aa)
- TrbF, Type IV secretion/DNA transfer system protein TrbF, VirB8/TrbF family (COG3701): BPET_RS11215 (WP_012249124.1, 234 aa), BPET_RS23420 (WP_012251449.1, 236 aa)
- TrbL, Type IV secretion/DNA transfer system protein TrbL, VirB6//TrbL family (COG3846): BPET_RS11210 (WP_012249123.1, 456 aa), BPET_RS23415 (WP_012251448.1, 420 aa)
Not found in this genome: VirB5 (COG6032), VirB7 (COG6033), VirJ (COG3946)
